Vav1
Organism: Rattus norvegicus (translated from human by orthology)
Evidence: text mining, prediction, high-throughput screens or automatic expansion of pathway diagrams; not curated as such by hand
Identifier: A0A8I5Y9Q8

Text-mined or predicted regulation:
1. Klrk1 acts on Vav1 [REACH, Sparser; PMID 22786724, 30984204]
2. A6HL02 acts on Vav1 [REACH; PMID 19266022]
3. A6K5P0 acts on Vav1 [REACH; PMID 20189481]
4. Cd244 acts on Vav1 [REACH, Sparser; PMID 22786724]
5. Cd244l1 acts on Vav1 [REACH, Sparser; PMID 22786724]
6. Duox1 acts on Vav1 [REACH; PMID 20682913]
7. Fn1 acts on Vav1 [REACH; PMID 22043008]
8. A0A8I5ZY95 induces transcription of Vav1 [ExTRI, RegNetwork, TRED, DoRothEA confidence D; PMID 22253833]
9. Klf2 (Krueppel-like factor 2) induces transcription of Vav1 [ExTRI, FANTOM4, DoRothEA confidence D; PMID 11750135]
10. Myc (Myc proto-oncogene protein) induces transcription of Vav1 [GEREDB; PMID 15782131]
11. Transcription factors without a cited paper, each regulates transcription of Vav1: A0A8I5ZMQ8, A6KC47, Egr1, Ets1, Fos, Mitf, Tal1, Zfp263 [PAZAR, DoRothEA confidence D]; Elk1, Jun [RegNetwork, TRED, DoRothEA confidence D]; Ep300 [ENCODE-distal]; Fli1 [HOCOMOCO, ReMap, DoRothEA confidence C]; Hinfp, Nr4a1 [ReMap, DoRothEA confidence D]; Lyl1 [ARACNe-GTEx, ReMap, DoRothEA confidence C]; Runx1 [ARACNe-GTEx, PAZAR, DoRothEA confidence D]; Zeb1 [ENCODE-proximal]